# Acinetobacter indicus LYS68A

Carbohydrate-active enzymes of this genome, by CAZy family (locus or protein name [GenBank protein]).
Taxonomy ID: 756892
Lineage: cellular organisms; Bacteria; Pseudomonadati; Pseudomonadota; Gammaproteobacteria; Moraxellales; Moraxellaceae; Acinetobacter
Glycoside Hydrolases (GH) in 12 proteins; GlycosylTransferases (GT) in 22 proteins; Carbohydrate Esterases (CE) in 3 proteins; Carbohydrate-Binding Modules (CBM) in 5 proteins

GH3
  JYB86_12740 (NagZ) [QSG84145.1]
GH23
  JYB86_04750 [QSG85415.1]
  JYB86_02785 [QSG85074.1]
  JYB86_04765 [QSG85418.1]
  JYB86_08550 [QSG83400.1]
GH23+CBM50+CBM50+CBM50+CBM50+CBM50+CBM50+CBM50+CBM50
  JYB86_10455 [QSG83748.1]
GH25
  JYB86_01115 [QSG84777.1]
GH103
  JYB86_10195 (MltB) [QSG83707.1]
  JYB86_15060 [QSG84557.1]
GHnc
  JYB86_10200 [QSG83708.1]
  JYB86_05365 (MltG) [QSG85524.1]
GT2
  JYB86_11630 (PgaC) [QSG83952.1]
  JYB86_04545 (PgaC) [QSG85958.1]
  JYB86_00310 [QSG84637.1]
  JYB86_00315 [QSG84638.1]
  JYB86_03780 [QSG85242.1]
GT2+GT2
  JYB86_12495 [QSG86016.1]
GT4
  JYB86_00330 [QSG84641.1]
  JYB86_12480 [QSG84098.1]
  JYB86_03255 [QSG85145.1]
  JYB86_00335 [QSG84642.1]
GT19
  JYB86_07335 (LpxB) [QSG85887.1]
GT20
  JYB86_03760 [QSG85238.1]
GT25
  JYB86_12485 [QSG84099.1]
GT28
  JYB86_14395 (MurG) [QSG84438.1]
GT30
  JYB86_14280 [QSG84415.1]
GT51
  JYB86_10825 (MtgA) [QSG83813.1]
  JYB86_13670 (PonA) [QSG84310.1]
  JYB86_10000 (MrcB) [QSG83670.1]
GT81
  JYB86_05835 [QSG85614.1]
GT119
  JYB86_08860 (RodA) [QSG83456.1]
  JYB86_01345 (FtsW) [QSG84823.1]
GT121
  JYB86_12455 [QSG84093.1]
CE4
  JYB86_14525 (PuuE) [QSG84459.1]
CE4+GH153
  JYB86_11635 (PgaB) [QSG83953.1]
CE11
  JYB86_14365 [QSG84432.1]
CBM50
  JYB86_05665 [QSG85581.1]
  JYB86_04035 (LysM) [QSG85290.1]
  JYB86_01040 [QSG84767.1]
CBMnc
  JYB86_08815 [QSG83448.1]